CYFIP1: predicted functional interactions
Reactome functional interaction network. Organism: Homo sapiens.

- CYFIP1 has a predicted functional interaction (classifier score) with ABI2 (0.97), CLN5 (0.91), CUL3 (0.93), CYFIP2 (0.97), DCTN1 (0.91), EIF4E (0.91), FMR1 (0.93), FXR1 (0.94), FXR2 (0.88), NCK2 (0.89), NHSL3 (0.88), PCDH10 (0.91), PFN2 (0.91), WASF3 (0.92).